L-methionine biosynthesis via de novo pathway in Rhodoplanes roseus

Class: Amino-acid biosynthesis. Proteins placed by automatic annotation (unreviewed entries).

Sub-pathway: L-homocysteine from O-succinyl-L-homoserine
Step 1 of 1. Genes: metZ (CH341_12525, A0A327L1B8), metZ (CH341_19825, A0A327L3P8)
  O-succinyl-L-homoserine + hydrogen sulfide = L-homocysteine + succinate [RHEA:27826]

Sub-pathway: L-homoserine from L-aspartate
Step 1 of 3: aspartate kinase (EC 2.7.2.4). Genes: CH341_24525 (A0A327KRV7)
  L-aspartate + ATP = 4-phospho-L-aspartate + ADP [RHEA:23776]
Step 2 of 3: aspartate-semialdehyde dehydrogenase (EC 1.2.1.11). Genes: asd (CH341_30570, A0A327KBC7)
  L-aspartate 4-semialdehyde + phosphate + NADP(+) = 4-phospho-L-aspartate + NADPH + H(+) [RHEA:24284]

Sub-pathway: L-methionine from L-homocysteine (MetH route)
Step 1 of 1: methionine synthase (EC 2.1.1.13). Genes: CH341_22835 (A0A327KTD4)
  (6S)-5-methyl-5,6,7,8-tetrahydrofolate + L-homocysteine = (6S)-5,6,7,8-tetrahydrofolate + L-methionine [RHEA:11172]

Sub-pathway: O-acetyl-L-homoserine from L-homoserine
Step 1 of 1: homoserine O-acetyltransferase (EC 2.3.1.31). Genes: metAA (CH341_08210, A0A327L344), metXA (CH341_03135, A0A327L6M6)
  L-homoserine + acetyl-CoA = O-acetyl-L-homoserine + CoA [RHEA:13701]

Not placed at a step:
Other members. Genes: CH341_26710 (A0A327KKM1)
